Organism: Coffea canephora
Source: MapMan bin assignment (PLAZA 5.0)

Genes assigned to this bin (2):
- Cc07_g00030
- Cc07_g20220

MapMan bin: RNA biosynthesis > RNA polymerase II-dependent transcription > transcription co-activation > SAGA complex > HAT histone acetyltransferase module > component SGF29
Identifier: 15.3.4.3.1.4
Parent bin: RNA biosynthesis > RNA polymerase II-dependent transcription > transcription co-activation > SAGA complex > HAT histone acetyltransferase module
